Organism: Oryza sativa Japonica Group
Source: MapMan bin assignment (MapMan store resource 541)

Genes assigned to this bin (1):
- LOC4351857 (exocyst complex component 5-like)

MapMan bin: Vesicle trafficking > exocytic trafficking > Exocyst complex > component SEC10
Identifier: 22.4.1.6
Parent bin: Vesicle trafficking > exocytic trafficking > Exocyst complex
